# Bradi1g08340 targets

Organism: Brachypodium distachyon
Source: PlantRegMap
Method: promoter motif matches that lie in conserved elements or pass the FunTFBS conservation filter

Targets with a functional binding site (FunTFBS) (22):
Bradi1g13930, Bradi1g19680, Bradi1g25497, Bradi1g46686, Bradi1g55250, Bradi1g59226, Bradi1g73150, Bradi1g75887, Bradi1g76600, Bradi2g26347, Bradi2g60557, Bradi3g13080, Bradi3g14170, Bradi3g18879, Bradi3g22190, Bradi3g36851, Bradi3g44100, Bradi3g58190, Bradi4g30791, Bradi5g02840, Bradi5g08220, Bradi5g08830

Targets with a motif in a conserved element (91):
Bradi1g03130, Bradi1g05715, Bradi1g05721, Bradi1g05724, Bradi1g05738, Bradi1g05748, Bradi1g05797, Bradi1g05799, Bradi1g05801, Bradi1g08760, Bradi1g14460, Bradi1g21018, Bradi1g26950, Bradi1g31303, Bradi1g49945, Bradi1g54290, Bradi1g55900, Bradi1g56616, Bradi1g62061, Bradi1g63610, Bradi1g63685, Bradi1g63791, Bradi1g65295, Bradi1g65952, Bradi1g65955,
Bradi1g72890, Bradi2g02180, Bradi2g03624, Bradi2g04970, Bradi2g06190, Bradi2g23376, Bradi2g33000, Bradi2g35013, Bradi2g35040, Bradi2g36785, Bradi2g40980, Bradi2g41280, Bradi2g42285, Bradi2g44760, Bradi2g45420, Bradi2g45817, Bradi2g47260, Bradi2g48730, Bradi2g50570, Bradi2g55070, Bradi2g57490, Bradi2g57817, Bradi2g58987, Bradi3g03949, Bradi3g15077,
Bradi3g27046, Bradi3g27287, Bradi3g27343, Bradi3g30763, Bradi3g33870, Bradi3g40890, Bradi3g42280, Bradi3g44460, Bradi3g56543, Bradi4g00240, Bradi4g03713, Bradi4g04725, Bradi4g04730, Bradi4g05640, Bradi4g05660, Bradi4g07197, Bradi4g08059, Bradi4g13693, Bradi4g13703, Bradi4g13896, Bradi4g14140, Bradi4g17001, Bradi4g17820, Bradi4g19727, Bradi4g28345,
Bradi4g29675, Bradi4g29680, Bradi4g37052, Bradi4g39870, Bradi4g43430, Bradi5g07240, Bradi5g08690, Bradi5g09550, Bradi5g09696, Bradi5g10640, Bradi5g11690, Bradi5g14620, Bradi5g15250, Bradi5g19000, Bradi5g22770, Bradi5g24050
